Protein translocation > chloroplast > outer envelope TOC translocation system > regulatory factor (Toc12)
Physcomitrium patens, MapMan bin assignment (MapMan store resource 542)

Identifier: 23.1.2.5
Parent bin: Protein translocation > chloroplast > outer envelope TOC translocation system

Genes assigned to this bin (10):
pp3c12_16420v3.1, pp3c18_3780v3.1, pp3c18_3800v3.1, pp3c22_22070v3.1, pp3c22_22180v3.1, pp3c26_5100v3.1, pp3c3_35390v3.1, pp3c4_11750v3.1, pp3c4_26000v3.1, pp3c8_2480v3.1
